Organism: Trichoderma atroviride IMI 206040. Proteins placed by automatic annotation (unreviewed entries).

Sub-pathway: sulfite from sulfate
Step 1 of 3: sulfate adenylyltransferase (EC 2.7.7.4); adenylyl-sulfate kinase (EC 2.7.1.25). Genes: met3 (TRIATDRAFT_300938, G9P3H0)
  sulfate + ATP + H(+) = adenosine 5'-phosphosulfate + diphosphate [RHEA:18133]
  adenosine 5'-phosphosulfate + ATP = 3'-phosphoadenylyl sulfate + ADP + H(+) [RHEA:24152]
Step 2 of 3: adenylyl-sulfate kinase (EC 2.7.1.25). Genes: TRIATDRAFT_82974 (G9NHH8)
  adenosine 5'-phosphosulfate + ATP = 3'-phosphoadenylyl sulfate + ADP + H(+) [RHEA:24152]

Pathway: hydrogen sulfide biosynthesis (sulfur metabolism) in Trichoderma atroviride IMI 206040.
